One subsystem of EMBL GEMs unicellular cyanobacterium SU2, a genome-scale metabolic model of unicellular cyanobacterium SU2: 3 reactions and 1 gene.
The model file names no subsystems; reactions are grouped by the subsystem or pathway that their identifiers have in BiGG, VMH, KEGG or MetaCyc, so a group may be only a fragment of its pathway.

1. Galactose 1 phosphate uridylyltransferase, EC 2.7.7.64
   Alpha-D-Galactose 1-phosphate + H+ + UTP ⇌ Diphosphate + UDPgalactose  (cytosol)
   Genes: WP_085434119.1

2. Beta-glucuronidase (tryptophanyl)
   H2O + Tryptophanyl-beta-D-glucuronide → D-Glucuronate + H+ + L-Tryptophan  (cytosol)

3. Glucuronosyltransferase (tryptophanyl)
   L-Tryptophan + UDP-D-glucuronate ⇌ UDP + Tryptophanyl-beta-D-glucuronide  (cytosol)

Subsystem: Galactose metabolism